Organism: Mus musculus (translated from human by orthology)
Evidence: text mining, prediction, high-throughput screens or automatic expansion of pathway diagrams; not curated as such by hand

Text-mined or predicted regulation:
1. Egr1 (Early growth response protein 1) regulates transcription of [this gene product] [ENCODE-proximal, PAZAR, DoRothEA confidence D; PMID 20690147]
2. Transcription factors without a cited paper, each regulates transcription of [this gene product]: E2f1 [JASPAR, PAZAR, DoRothEA confidence C]; Ets1, Mitf, Sox2, Stat1, Tfap2c [PAZAR, DoRothEA confidence D]; Smad5 [ReMap, DoRothEA confidence D]

Target: Pmpca
Identifier: Q9DC61
Protein name: Mitochondrial-processing peptidase subunit alpha